L-arginine biosynthesis in Paenibacillus ginsengarvi

Class: Amino-acid biosynthesis. Proteins placed by automatic annotation (unreviewed entries).

Sub-pathway: N(2)-acetyl-L-ornithine from L-glutamate
Step 1 of 4: amino-acid N-acetyltransferase (EC 2.3.1.1); glutamate N-acetyltransferase (EC 2.3.1.35). Genes: argJ (D7M11_22740, A0A3B0C0L8)
  L-glutamate + acetyl-CoA = N-acetyl-L-glutamate + CoA + H(+) [RHEA:24292]
  N(2)-acetyl-L-ornithine + L-glutamate = N-acetyl-L-glutamate + L-ornithine [RHEA:15349]
Step 2 of 4: acetylglutamate kinase (EC 2.7.2.8). Genes: argB (D7M11_22745, A0A3B0C2A2)
  N-acetyl-L-glutamate + ATP = N-acetyl-L-glutamyl 5-phosphate + ADP [RHEA:14629]
Step 3 of 4: N-acetyl-gamma-glutamyl-phosphate reductase (EC 1.2.1.38). Genes: argC (D7M11_22735, A0A3B0C3J2)
  N-acetyl-L-glutamate 5-semialdehyde + phosphate + NADP(+) = N-acetyl-L-glutamyl 5-phosphate + NADPH + H(+) [RHEA:21588]
Step 4 of 4: acetylornithine transaminase (EC 2.6.1.11). Genes: argD (D7M11_27230, A0A3B0BQ39), argD (D7M11_22750, A0A3B0C023)
  N(2)-acetyl-L-ornithine + 2-oxoglutarate = N-acetyl-L-glutamate 5-semialdehyde + L-glutamate [RHEA:18049]

Sub-pathway: carbamoyl phosphate from bicarbonate
Step 1 of 1: carbamoyl-phosphate synthase (glutamine-hydrolyzing) (EC 6.3.5.5). Genes: carA (D7M11_02590, A0A3B0CSC8)
  hydrogencarbonate + L-glutamine + 2 ATP + H2O = carbamoyl phosphate + L-glutamate + 2 ADP + phosphate + 2 H(+) [RHEA:18633]
  L-glutamine + H2O = L-glutamate + NH4(+) [RHEA:15889]
Step 1 of 1: carbamoyl-phosphate synthase (glutamine-hydrolyzing) (EC 6.3.5.5); carbamoyl-phosphate synthase (ammonia) (EC 6.3.4.16). Genes: carB (D7M11_02585, A0A3B0CW30)
  hydrogencarbonate + L-glutamine + 2 ATP + H2O = carbamoyl phosphate + L-glutamate + 2 ADP + phosphate + 2 H(+) [RHEA:18633]
  hydrogencarbonate + NH4(+) + 2 ATP = carbamoyl phosphate + 2 ADP + phosphate + 2 H(+) [RHEA:18029]

Sub-pathway: L-arginine from L-ornithine and carbamoyl phosphate
Step 2 of 3: argininosuccinate synthase (EC 6.3.4.5). Genes: argG (D7M11_22760, A0A3B0C376)
  L-citrulline + L-aspartate + ATP = 2-(N(omega)-L-arginino)succinate + AMP + diphosphate + H(+) [RHEA:10932]
Step 3 of 3: argininosuccinate lyase (EC 4.3.2.1). Genes: argH (D7M11_22765, A0A3B0BYY2)
  2-(N(omega)-L-arginino)succinate = fumarate + L-arginine [RHEA:24020]

Not placed at a step:
Other members. Genes: argR (D7M11_11890, A0A3B0CK27)
